Galactose metabolism - Staphylococcus felis
KEGG pathway sfq00052
Organism: Staphylococcus felis (Prokaryotes > Bacteria > Bacilli > Staphylococcus)
The steps and any description are KEGG's general ones. This genome's genes are matched to them by orthology.
Only part of this genome's gene assignments is listed here.
Class: Metabolism > Carbohydrate metabolism

[Galactose degradation, Leloir pathway, galactose => alpha-D-glucose-1P (module M00632, complete in this genome)]
Step 1: D-Galactose <=> alpha-D-Galactose (R10619, EC 5.1.3.3). Catalysed by aldose 1-epimerase: C7J90_05435.
Step 2: alpha-D-Galactose => alpha-D-Galactose 1-phosphate. ATP + alpha-D-Galactose <=> ADP + alpha-D-Galactose 1-phosphate (R01092, EC 2.7.1.6). Catalysed by galactokinase: C7J90_05720.
Step 3: alpha-D-Galactose 1-phosphate + UDP-glucose <=> UDP-alpha-D-galactose + D-Glucose 1-phosphate. UDP-glucose + alpha-D-Galactose 1-phosphate <=> D-Glucose 1-phosphate + UDP-alpha-D-galactose (R00955, EC 2.7.7.12). Catalysed by UDPglucose--hexose-1-phosphate uridylyltransferase: galT (C7J90_05730).
Step 4: UDP-alpha-D-galactose <=> UDP-glucose. UDP-glucose <=> UDP-alpha-D-galactose (R00291, EC 5.1.3.2). Catalysed by UDP-glucose 4-epimerase: C7J90_04490, galE (C7J90_05725).

[Further reactions]
D-Tagatose 6-phosphate <=> D-Tagatose 1,6-bisphosphate. D-Tagatose 6-phosphate + ATP <=> D-Tagatose 1,6-bisphosphate + ADP (R03236, EC 2.7.1.11, 2.7.1.144). Catalysed by 6-phosphofructokinase 1: pfkA (C7J90_10030); tagatose 6-phosphate kinase: C7J90_02940.
D-Tagatose 1,6-bisphosphate <=> Glycerone phosphate + D-Glyceraldehyde 3-phosphate (R01069, EC 4.1.2.40). Catalysed by tagatose 1,6-diphosphate aldolase: C7J90_02935, lacD (C7J90_06155).
D-Tagatose 6-phosphate <=> D-Tagatose 1,6-bisphosphate. CTP + D-Tagatose 6-phosphate <=> CDP + D-Tagatose 1,6-bisphosphate (R03237, EC 2.7.1.11). Catalysed by 6-phosphofructokinase 1: pfkA.
D-Tagatose 6-phosphate <=> D-Tagatose 1,6-bisphosphate. UTP + D-Tagatose 6-phosphate <=> UDP + D-Tagatose 1,6-bisphosphate (R03238, EC 2.7.1.11). Catalysed by 6-phosphofructokinase 1: pfkA.
D-Tagatose 6-phosphate <=> D-Tagatose 1,6-bisphosphate. ITP + D-Tagatose 6-phosphate <=> IDP + D-Tagatose 1,6-bisphosphate (R03239, EC 2.7.1.11). Catalysed by 6-phosphofructokinase 1: pfkA.
alpha-D-Glucose <=> alpha-D-Glucose 6-phosphate. ATP + alpha-D-Glucose <=> ADP + alpha-D-Glucose 6-phosphate (R01786, EC 2.7.1.2). Catalysed by glucokinase: C7J90_09285.
Lactose => Lactose 6'-phosphate. Protein N(pi)-phospho-L-histidine + Lactose <=> Protein histidine + Lactose 6'-phosphate (R04393, EC 2.7.1.207). Catalysed by lactose PTS system EIIA component: C7J90_06160; lactose PTS system EIICB component: C7J90_06165.
Lactose 6'-phosphate => D-Galactose 6-phosphate. Lactose 6'-phosphate + H2O <=> beta-D-Glucose + D-Galactose 6-phosphate (R03256, EC 3.2.1.85). Catalysed by 6-phospho-beta-galactosidase: lacG (C7J90_06170).
D-Galactose 6-phosphate <=> D-Tagatose 6-phosphate (R03240, EC 5.3.1.26). Catalysed by galactose-6-phosphate isomerase: C7J90_06145, lacB (C7J90_06150).
Galactan => D-Galactose. Galactan + H2O <=> D-Galactose + Galactan (R01105, EC 3.2.1.23). Catalysed by beta-galactosidase: C7J90_02930.
Sucrose => D-Glucose + D-Fructose. Sucrose + H2O <=> D-Fructose + D-Glucose (R00801, EC 3.2.1.26). Catalysed by beta-fructofuranosidase: C7J90_11735.
Raffinose => Melibiose. Raffinose + H2O <=> Melibiose + D-Fructose (R02410, EC 3.2.1.26). Catalysed by beta-fructofuranosidase: C7J90_11735.
Stachyose => D-Gal alpha 1->6D-Gal alpha 1->6D-Glucose. Stachyose + H2O <=> D-Gal alpha 1->6D-Gal alpha 1->6D-Glucose + D-Fructose (R03635, EC 3.2.1.26). Catalysed by beta-fructofuranosidase: C7J90_11735.
D-Glucose 1-phosphate <=> UDP-glucose. UTP + D-Glucose 1-phosphate <=> Diphosphate + UDP-glucose (R00289, EC 2.7.7.9). Catalysed by UTP--glucose-1-phosphate uridylyltransferase: galU (C7J90_05125).
D-Glucose 1-phosphate <=> alpha-D-Glucose 6-phosphate (R00959, EC 5.4.2.2). Catalysed by phosphoglucomutase: C7J90_07020.

[Modules complete in this genome]
Galactose degradation, Leloir pathway, galactose => alpha-D-glucose-1P (M00632)
UDP-Gal biosynthesis, Gal => UDP-Gal (M00554)
